Organism: Blautia argi. Proteins placed by automatic annotation (unreviewed entries).

Sub-pathway: phenylpyruvate from prephenate
Step 1 of 1: prephenate dehydratase (EC 4.2.1.51); chorismate mutase (EC 5.4.99.5). Genes: DQQ01_08685 (A0A2Z4UB31)
  prephenate + H(+) = 3-phenylpyruvate + CO2 + H2O [RHEA:21648]
  chorismate = prephenate [RHEA:13897]

Pathway: L-phenylalanine biosynthesis (amino-acid biosynthesis) in Blautia argi.
